Polyketide sugar unit biosynthesis - Flavihumibacter fluvii
KEGG pathway flc00523
Organism: Flavihumibacter fluvii (Prokaryotes > Bacteria > Bacteroidota > Flavihumibacter)
Projected from a reference pathway through KEGG orthologs, so not all of it need apply to this organism.
Class: Metabolism > Metabolism of terpenoids and polyketides

## dTDP-L-Rha biosynthesis, Glc-1P => dTDP-L-Rha (module M00793, complete in this genome)
1) D-Glucose 1-phosphate => dTDP-glucose. dTTP + D-Glucose 1-phosphate <=> Diphosphate + dTDP-glucose (R02328, EC 2.7.7.24). Catalysed by glucose-1-phosphate thymidylyltransferase: rfbA (KJS93_20620), KJS93_21640.
2) dTDP-glucose => dTDP-4-oxo-6-deoxy-D-glucose. dTDP-glucose <=> dTDP-4-oxo-6-deoxy-D-glucose + H2O (R06513, EC 4.2.1.46). Catalysed by dTDP-glucose 4,6-dehydratase: rfbB (KJS93_10800), KJS93_10810.
3) dTDP-4-oxo-6-deoxy-D-glucose <=> dTDP-4-dehydro-beta-L-rhamnose (R06514, EC 5.1.3.13). Catalysed by dTDP-4-dehydrorhamnose 3,5-epimerase: rfbC (KJS93_10795).
4) dTDP-4-dehydro-beta-L-rhamnose => dTDP-L-rhamnose. dTDP-L-rhamnose + NADP+ <=> dTDP-4-dehydro-beta-L-rhamnose + NADPH + H+ (R02777, EC 1.1.1.133). Catalysed by dTDP-4-dehydrorhamnose reductase: rfbD (KJS93_10790), KJS93_05475.

## Further reactions
- dTDP-3-amino-2,3,6-trideoxy-4-keto-D-glucose => dTDP-3-N,N-dimethylamino-2,3,6-trideoxy-4-keto-D-glucose. 2 S-Adenosyl-L-methionine + dTDP-3-amino-2,3,6-trideoxy-4-keto-D-glucose <=> 2 S-Adenosyl-L-homocysteine + dTDP-3-N,N-dimethylamino-2,3,6-trideoxy-4-keto-D-glucose (R11045, EC 2.1.1.-). Catalysed by dTDP-3-amino-2,3,6-trideoxy-4-keto-D-glucose/dTDP-3-amino-3,4,6-trideoxy-alpha-D-glucopyranose N,N-dimethyltransferase: KJS93_20305.
- dTDP-3-amino-3,4,6-trideoxy-D-glucose => dTDP-D-desosamine. dTDP-3-amino-3,4,6-trideoxy-D-glucose + 2 S-Adenosyl-L-methionine <=> dTDP-D-desosamine + 2 S-Adenosyl-L-homocysteine (R06427, EC 2.1.1.234). Catalysed by dTDP-3-amino-2,3,6-trideoxy-4-keto-D-glucose/dTDP-3-amino-3,4,6-trideoxy-alpha-D-glucopyranose N,N-dimethyltransferase: KJS93_20305.

## Modules complete in this genome
- dTDP-L-Rha biosynthesis, Glc-1P => dTDP-L-Rha (M00793)
